# Inositol phosphate metabolism - Ictalurus furcatus (blue catfish)
KEGG pathway ifu00562
Organism: Ictalurus furcatus (blue catfish) (Eukaryotes > Animals > Fishes > Siluriformes)
Derived from the reference map by orthology, which does not show that the pathway is active here.
Class: Metabolism > Carbohydrate metabolism

[Inositol phosphate metabolism, PI=> PIP2 => Ins(1,4,5)P3 => Ins(1,3,4,5)P4 (module M00130, complete in this genome)]
Step 1: 1-Phosphatidyl-D-myo-inositol => 1-Phosphatidyl-1D-myo-inositol 4-phosphate. ATP + 1-Phosphatidyl-D-myo-inositol <=> ADP + 1-Phosphatidyl-1D-myo-inositol 4-phosphate (R03361, EC 2.7.1.67). Catalysed by phosphatidylinositol 4-kinase A: pi4kaa (128620048); phosphatidylinositol 4-kinase type 2: pi4k2a (128602107); phosphatidylinositol 4-kinase B: pi4kb (128613656).
Step 2: 1-Phosphatidyl-1D-myo-inositol 4-phosphate => 1-Phosphatidyl-D-myo-inositol 4,5-bisphosphate. ATP + 1-Phosphatidyl-1D-myo-inositol 4-phosphate <=> ADP + 1-Phosphatidyl-D-myo-inositol 4,5-bisphosphate (R03469, EC 2.7.1.68). Catalysed by 1-phosphatidylinositol-4-phosphate 5-kinase: pip5k1bb (128608103), pip5k1ab (128611023), pip5k1ca (128613588), pip5k1aa (128615341), pip5k1ba (128620578), pip5k1cb (128624277); phosphatidylinositol-4-phosphate 5-kinase-like protein 1: pip5kl1 (128603659).
Step 3: 1-Phosphatidyl-D-myo-inositol 4,5-bisphosphate => D-myo-Inositol 1,4,5-trisphosphate. 1-Phosphatidyl-D-myo-inositol 4,5-bisphosphate + H2O <=> D-myo-Inositol 1,4,5-trisphosphate + 1,2-Diacyl-sn-glycerol (R03435, EC 3.1.4.11). Catalysed by phosphatidylinositol phospholipase C, gamma-1: plcg1 (128619938); phosphatidylinositol phospholipase C, delta: plcd1a (128599572), plcd3a (128602312), plcd4a (128602822), plcd4b (128609028), plcd3b (128616482), plcd1b (128624231); phosphatidylinositol phospholipase C, beta: plcb1l (128600874), 128601576, plcb3 (128610148), 128612233, plcb4a (128612234), plcb2 (128612545); phosphatidylinositol phospholipase C, gamma-2: plcg2 (128606925); phosphatidylinositol phospholipase C, epsilon: plce1 (128617071); phosphatidylinositol phospholipase C, eta: plch1 (128607068), plch2a (128607573).
Step 4: D-myo-Inositol 1,4,5-trisphosphate => 1D-myo-Inositol 1,3,4,5-tetrakisphosphate. ATP + D-myo-Inositol 1,4,5-trisphosphate <=> ADP + 1D-myo-Inositol 1,3,4,5-tetrakisphosphate (R03433, EC 2.7.1.127). Catalysed by 1D-myo-inositol-triphosphate 3-kinase: itpkcb (128606974), itpka (128612505), itpkb (128621931), itpkca (128622783).

[Inositol phosphate metabolism, Ins(1,3,4,5)P4 => Ins(1,3,4)P3 => myo-inositol (module M00131, complete in this genome)]
Step 1: 1D-myo-Inositol 1,3,4,5-tetrakisphosphate => 1D-myo-Inositol 1,3,4-trisphosphate. 1D-myo-Inositol 1,3,4,5-tetrakisphosphate + H2O <=> 1D-myo-Inositol 1,3,4-trisphosphate + Orthophosphate (R03430, EC 3.1.3.56). Catalysed by inositol polyphosphate 5-phosphatase INPP5A: inpp5a (128605857), inpp5l (128607503); inositol polyphosphate 5-phosphatase INPP5J/K: inpp5jb (128599121), inpp5ja (128619996), inpp5ka (128621242).
Step 2: 1D-myo-Inositol 1,3,4-trisphosphate => D-myo-Inositol 3,4-bisphosphate. 1D-myo-Inositol 1,3,4-trisphosphate + H2O <=> D-myo-Inositol 3,4-bisphosphate + Orthophosphate (R03427, EC 3.1.3.57). Catalysed by inositol polyphosphate 1-phosphatase: inpp1 (128625341).
Step 3: D-myo-Inositol 3,4-bisphosphate => 1D-myo-Inositol 3-phosphate. D-myo-Inositol 3,4-bisphosphate + H2O <=> 1D-myo-Inositol 3-phosphate + Orthophosphate (R04372, EC 3.1.3.66). Catalysed by inositol polyphosphate-4-phosphatase: inpp4b (128606057), inpp4aa (128609113), inpp4ab (128616332).
Step 4: 1D-myo-Inositol 3-phosphate => myo-Inositol. 1D-myo-Inositol 3-phosphate + H2O <=> myo-Inositol + Orthophosphate (R01187, EC 3.1.3.25). Catalysed by myo-inositol-1(or 4)-monophosphatase: impa2 (128614470), impa1 (128623930).

[Inositol phosphate metabolism, Ins(1,3,4)P3 => phytate (module M00132, complete in this genome)]
Step 1: 1D-myo-Inositol 1,3,4-trisphosphate => 1D-myo-Inositol 1,3,4,6-tetrakisphosphate. ATP + 1D-myo-Inositol 1,3,4-trisphosphate <=> ADP + 1D-myo-Inositol 1,3,4,6-tetrakisphosphate (R03429, EC 2.7.1.159). Catalysed by inositol-1,3,4-trisphosphate 5/6-kinase / inositol-tetrakisphosphate 1-kinase: itpk1a (128601055), 128601157, itpk1b (128612408).
Step 2: 1D-myo-Inositol 1,3,4,6-tetrakisphosphate => 1D-myo-Inositol 1,3,4,5,6-pentakisphosphate. ATP + 1D-myo-Inositol 1,3,4,6-tetrakisphosphate <=> ADP + 1D-myo-Inositol 1,3,4,5,6-pentakisphosphate (R03478, EC 2.7.1.140). Catalysed by inositol-polyphosphate multikinase: ipmka (128605594), ipmkb (128616547).
Step 3: 1D-myo-Inositol 1,3,4,5,6-pentakisphosphate => Phytic acid. Phytic acid + ADP <=> 1D-myo-Inositol 1,3,4,5,6-pentakisphosphate + ATP (R05202, EC 2.7.1.158). Catalysed by inositol-pentakisphosphate 2-kinase: ippk (128625083).

[Further reactions]
- 1-Phosphatidyl-D-myo-inositol => Inositol 1-phosphate. 1-Phosphatidyl-D-myo-inositol + H2O <=> Inositol 1-phosphate + 1,2-Diacyl-sn-glycerol (R03332, EC 3.1.4.11, 4.6.1.13). Catalysed by phosphatidylinositol phospholipase C, gamma-1: plcg1; 1-phosphatidylinositol phosphodiesterase: si:dkey-152b24.7 (128599929); phosphatidylinositol phospholipase C, delta: plcd1a, plcd3a, plcd4a, plcd4b, plcd3b, plcd1b; phosphatidylinositol phospholipase C, beta: plcb1l, 128601576, plcb3, 128612233, plcb4a, plcb2; phosphatidylinositol phospholipase C, gamma-2: plcg2; phosphatidylinositol phospholipase C, epsilon: plce1; phosphatidylinositol phospholipase C, eta: plch1, plch2a.
- Inositol 1-phosphate => myo-Inositol. Inositol 1-phosphate + H2O <=> myo-Inositol + Orthophosphate (R01185, EC 3.1.3.25). Catalysed by myo-inositol-1(or 4)-monophosphatase: impa2, impa1.
- 3-Oxopropanoate => Acetyl-CoA. 3-Oxopropanoate + CoA + NAD+ <=> Acetyl-CoA + CO2 + NADH + H+ (R00705, EC 1.2.1.18, 1.2.1.27). Catalysed by malonate-semialdehyde dehydrogenase (acetylating) / methylmalonate-semialdehyde dehydrogenase: aldh6a1 (128612428).
- 3-Oxopropanoate => Acetyl-CoA. 3-Oxopropanoate + CoA + NADP+ <=> Acetyl-CoA + CO2 + NADPH + H+ (R00706, EC 1.2.1.18). Catalysed by malonate-semialdehyde dehydrogenase (acetylating) / methylmalonate-semialdehyde dehydrogenase: aldh6a1.
- Glycerone phosphate => D-Glyceraldehyde 3-phosphate. D-Glyceraldehyde 3-phosphate <=> Glycerone phosphate (R01015, EC 5.3.1.1). Catalysed by triosephosphate isomerase (TIM): tpi1b (128608133).
- myo-Inositol => D-Glucuronate. myo-Inositol + Oxygen <=> D-Glucuronate + H2O (R01184, EC 1.13.99.1). Catalysed by inositol oxygenase: miox (128606378).
- myo-Inositol => 1-Phosphatidyl-D-myo-inositol. CDP-diacylglycerol + myo-Inositol <=> CMP + 1-Phosphatidyl-D-myo-inositol (R01802, EC 2.7.8.11). Catalysed by CDP-diacylglycerol--inositol 3-phosphatidyltransferase: cdipt (128601130).
- 1-Phosphatidyl-D-myo-inositol => 1-Phosphatidyl-1D-myo-inositol 3-phosphate. ATP + 1-Phosphatidyl-D-myo-inositol <=> ADP + 1-Phosphatidyl-1D-myo-inositol 3-phosphate (R03362, EC 2.7.1.137, 2.7.1.154). Catalysed by phosphatidylinositol 3-kinase: pik3c3 (128610292); phosphatidylinositol-4-phosphate 3-kinase: pik3c2a (128606819), pik3c2b (128624825).
- 1-Phosphatidyl-1D-myo-inositol 3-phosphate => 1-Phosphatidyl-D-myo-inositol. 1-Phosphatidyl-1D-myo-inositol 3-phosphate + H2O <=> 1-Phosphatidyl-D-myo-inositol + Orthophosphate (R03363, EC 3.1.3.64, 3.1.3.67). Catalysed by myotubularin: mtm1 (128610030); phosphatidylinositol-3,4,5-trisphosphate 3-phosphatase and dual-specificity protein phosphatase PTEN: ptena (128612336), ptenb (128616526).
- Phosphatidylinositol-3,4,5-trisphosphate => 1-Phosphatidyl-D-myo-inositol 4,5-bisphosphate. Phosphatidylinositol-3,4,5-trisphosphate + H2O <=> 1-Phosphatidyl-D-myo-inositol 4,5-bisphosphate + Orthophosphate (R04513, EC 3.1.3.67). Catalysed by phosphatidylinositol-3,4,5-trisphosphate 3-phosphatase and dual-specificity protein phosphatase PTEN: ptena, ptenb.
- 1-Phosphatidyl-D-myo-inositol 4,5-bisphosphate => 1-Phosphatidyl-1D-myo-inositol 4-phosphate. 1-Phosphatidyl-D-myo-inositol 4,5-bisphosphate + H2O <=> 1-Phosphatidyl-1D-myo-inositol 4-phosphate + Orthophosphate (R04404, EC 3.1.3.36). Catalysed by inositol polyphosphate 5-phosphatase INPP5B/F: ocrl (128611164), inpp5b (128611969); inositol polyphosphate 5-phosphatase INPP5E: 128603530, inpp5e (128625665); synaptojanin: synj1 (128620013).
- 1-Phosphatidyl-1D-myo-inositol 4-phosphate => 1-Phosphatidyl-1D-myo-inositol 3,4-bisphosphate. ATP + 1-Phosphatidyl-1D-myo-inositol 4-phosphate <=> ADP + 1-Phosphatidyl-1D-myo-inositol 3,4-bisphosphate (R05795, EC 2.7.1.154). Catalysed by phosphatidylinositol-4-phosphate 3-kinase: pik3c2a, pik3c2b.
- 1-Phosphatidyl-1D-myo-inositol 3,4-bisphosphate => 1-Phosphatidyl-1D-myo-inositol 3-phosphate. 1-Phosphatidyl-1D-myo-inositol 3,4-bisphosphate + H2O <=> 1-Phosphatidyl-1D-myo-inositol 3-phosphate + Orthophosphate (R07299, EC 3.1.3.66). Catalysed by inositol polyphosphate-4-phosphatase: inpp4b, inpp4aa, inpp4ab.
- 1-Phosphatidyl-1D-myo-inositol 3-phosphate => 1-Phosphatidyl-1D-myo-inositol 3,5-bisphosphate. ATP + 1-Phosphatidyl-1D-myo-inositol 3-phosphate <=> ADP + 1-Phosphatidyl-1D-myo-inositol 3,5-bisphosphate (R05802, EC 2.7.1.150). Catalysed by 1-phosphatidylinositol-3-phosphate 5-kinase: pikfyve (128609221).
- 1-Phosphatidyl-1D-myo-inositol 3,5-bisphosphate => 1-Phosphatidyl-1D-myo-inositol 5-phosphate. 1-Phosphatidyl-1D-myo-inositol 3,5-bisphosphate + H2O <=> 1-Phosphatidyl-1D-myo-inositol 5-phosphate + Orthophosphate (R10928, EC 3.1.3.95). Catalysed by myotubularin: mtm1; myotubularin-related protein 1/2: mtmr2 (128603614), mtmr1a (128610026); myotubularin-related protein 3/4: mtmr4 (128603351), 128603897, mtmr3 (128607738); myotubularin-related protein 6/7/8: mtmr6 (128599502), mtmr8 (128603798), mtmr7b (128604084), mtmr7a (128611657); myotubularin-related protein 14: mtmr14 (128615217).
- 1-Phosphatidyl-1D-myo-inositol 5-phosphate => 1-Phosphatidyl-D-myo-inositol 4,5-bisphosphate. ATP + 1-Phosphatidyl-1D-myo-inositol 5-phosphate <=> ADP + 1-Phosphatidyl-D-myo-inositol 4,5-bisphosphate (R05803, EC 2.7.1.149). Catalysed by 1-phosphatidylinositol-5-phosphate 4-kinase: pip4k2aa (128599663), pip4k2ca (128619529), pip4k2ab (128623934), pip4k2cb (128624874).
- 1-Phosphatidyl-D-myo-inositol 4,5-bisphosphate => Phosphatidylinositol-3,4,5-trisphosphate. ATP + 1-Phosphatidyl-D-myo-inositol 4,5-bisphosphate <=> ADP + Phosphatidylinositol-3,4,5-trisphosphate (R04545, EC 2.7.1.153). Catalysed by phosphatidylinositol-4,5-bisphosphate 3-kinase catalytic subunit alpha/beta/delta: pik3ca (128613582), zgc:158659 (128619025), pik3cd (128619253), pik3cb (128623950); phosphatidylinositol-4,5-bisphosphate 3-kinase catalytic subunit gamma: si:rp71-17i16.5 (128619571), pik3cg (128623483).
- Phosphatidylinositol-3,4,5-trisphosphate => 1-Phosphatidyl-1D-myo-inositol 3,4-bisphosphate. Phosphatidylinositol-3,4,5-trisphosphate + H2O <=> 1-Phosphatidyl-1D-myo-inositol 3,4-bisphosphate + Orthophosphate (R09827, EC 3.1.3.36, 3.1.3.86). Catalysed by inositol polyphosphate 5-phosphatase INPP5B/F: ocrl, inpp5b; phosphatidylinositol-3,4,5-trisphosphate 5-phosphatase 1: inpp5d (128614933); phosphatidylinositol-3,4,5-trisphosphate 5-phosphatase 2: inppl1b (128611393), 128620686; inositol polyphosphate 5-phosphatase INPP5E: 128603530, inpp5e; synaptojanin: synj1.
- 1-Phosphatidyl-1D-myo-inositol 3,5-bisphosphate => 1-Phosphatidyl-1D-myo-inositol 3-phosphate. 1-Phosphatidyl-1D-myo-inositol 3,5-bisphosphate + H2O <=> 1-Phosphatidyl-1D-myo-inositol 3-phosphate + Orthophosphate (R12124, EC 3.1.3.-). Catalysed by phosphatidylinositol 3,5-bisphosphate 5-phosphatase: fig4a (128620845).
- 1-Phosphatidyl-1D-myo-inositol 4-phosphate => 1-Phosphatidyl-D-myo-inositol. 1-Phosphatidyl-1D-myo-inositol 4-phosphate + H2O <=> 1-Phosphatidyl-D-myo-inositol + Orthophosphate (R11680, EC 3.1.3.-). Catalysed by phosphatidylinositol 4-phosphatase: sacm1lb (128599536), sacm1la (128615826); phosphatidylinositol 4-phosphatase: inpp5f (128605782).
- D-myo-Inositol 1,4,5-trisphosphate => 1D-myo-Inositol 1,4-bisphosphate. D-myo-Inositol 1,4,5-trisphosphate + H2O <=> 1D-myo-Inositol 1,4-bisphosphate + Orthophosphate (R03394, EC 3.1.3.56). Catalysed by inositol polyphosphate 5-phosphatase INPP5A: inpp5a, inpp5l; inositol polyphosphate 5-phosphatase INPP5J/K: inpp5jb, inpp5ja, inpp5ka.
- 1D-myo-Inositol 1,4-bisphosphate => myo-Inositol 4-phosphate. 1D-myo-Inositol 1,4-bisphosphate + H2O <=> myo-Inositol 4-phosphate + Orthophosphate (R03393, EC 3.1.3.57). Catalysed by inositol polyphosphate 1-phosphatase: inpp1.
- myo-Inositol 4-phosphate => myo-Inositol. myo-Inositol 4-phosphate + H2O <=> myo-Inositol + Orthophosphate (R01186, EC 3.1.3.25). Catalysed by myo-inositol-1(or 4)-monophosphatase: impa2, impa1.
- D-myo-Inositol 1,4,5-trisphosphate => 1D-myo-Inositol 1,4,5,6-tetrakisphosphate. ATP + D-myo-Inositol 1,4,5-trisphosphate <=> ADP + 1D-myo-Inositol 1,4,5,6-tetrakisphosphate (R05800, EC 2.7.1.151). Catalysed by inositol-polyphosphate multikinase: ipmka, ipmkb.
- 1D-myo-Inositol 1,4,5,6-tetrakisphosphate => 1D-myo-Inositol 1,3,4,5,6-pentakisphosphate. ATP + 1D-myo-Inositol 1,4,5,6-tetrakisphosphate <=> ADP + 1D-myo-Inositol 1,3,4,5,6-pentakisphosphate (R05801, EC 2.7.1.151). Catalysed by inositol-polyphosphate multikinase: ipmka, ipmkb.
- 1D-myo-Inositol 1,3,4,5-tetrakisphosphate => D-myo-Inositol 1,4,5-trisphosphate. 1D-myo-Inositol 1,3,4,5-tetrakisphosphate + H2O <=> D-myo-Inositol 1,4,5-trisphosphate + Orthophosphate (R03434, EC 3.1.3.62). Catalysed by multiple inositol-polyphosphate phosphatase / 2,3-bisphosphoglycerate 3-phosphatase: 128612335, minpp1b (128617458).
- 1D-myo-Inositol 1,3,4-trisphosphate => 1D-myo-Inositol 1,3,4,5-tetrakisphosphate. ATP + 1D-myo-Inositol 1,3,4-trisphosphate <=> ADP + 1D-myo-Inositol 1,3,4,5-tetrakisphosphate (R03428, EC 2.7.1.159). Catalysed by inositol-1,3,4-trisphosphate 5/6-kinase / inositol-tetrakisphosphate 1-kinase: itpk1a, 128601157, itpk1b.
- Phytic acid => 1-Diphosinositol pentakisphosphate. ATP + Phytic acid <=> ADP + 1-Diphosinositol pentakisphosphate (R05799, EC 2.7.4.24). Catalysed by inositol-hexakisphosphate/diphosphoinositol-pentakisphosphate 1-kinase: ppip5k1a (128603061), ppip5k1b (128611537), ppip5k2 (128620166).
- 1-Diphosinositol pentakisphosphate => 1D-myo-Inositol 1,5-bis(diphosphate) 2,3,4,6-tetrakisphosphate. ATP + 1-Diphosinositol pentakisphosphate <=> ADP + 1D-myo-Inositol 1,5-bis(diphosphate) 2,3,4,6-tetrakisphosphate (R10548, EC 2.7.4.21). Catalysed by inositol-hexakisphosphate 5-kinase: ip6k2a (128614440), ip6k2b (128614752), ip6k1 (128624846).
- Phytic acid => 5-PP-InsP5. ATP + Phytic acid <=> ADP + 5-PP-InsP5 (R09087, EC 2.7.4.21). Catalysed by inositol-hexakisphosphate 5-kinase: ip6k2a, ip6k2b, ip6k1.
- 5-PP-InsP5 => 1D-myo-Inositol 1,5-bis(diphosphate) 2,3,4,6-tetrakisphosphate. ATP + 5-PP-InsP5 <=> ADP + 1D-myo-Inositol 1,5-bis(diphosphate) 2,3,4,6-tetrakisphosphate (R08964, EC 2.7.4.24). Catalysed by inositol-hexakisphosphate/diphosphoinositol-pentakisphosphate 1-kinase: ppip5k1a, ppip5k1b, ppip5k2.
- D-myo-Inositol 1,3-bisphosphate => Inositol 1-phosphate. D-myo-Inositol 1,3-bisphosphate + H2O <=> Inositol 1-phosphate + Orthophosphate (R03330, EC 3.1.3.64). Catalysed by myotubularin: mtm1.
- 1D-myo-Inositol 3,4,5,6-tetrakisphosphate <=> 1D-myo-Inositol 1,3,4,5,6-pentakisphosphate. ATP + 1D-myo-Inositol 3,4,5,6-tetrakisphosphate <=> ADP + 1D-myo-Inositol 1,3,4,5,6-pentakisphosphate (R03479, EC 2.7.1.134). Catalysed by inositol-1,3,4-trisphosphate 5/6-kinase / inositol-tetrakisphosphate 1-kinase: itpk1a, 128601157, itpk1b.
- D-Glucose 6-phosphate <=> 1D-myo-Inositol 3-phosphate (R07324, EC 5.5.1.4). Catalysed by myo-inositol-1-phosphate synthase: 128624152.

[Modules complete in this genome]
- Inositol phosphate metabolism, PI=> PIP2 => Ins(1,4,5)P3 => Ins(1,3,4,5)P4 (M00130)
- Inositol phosphate metabolism, Ins(1,3,4,5)P4 => Ins(1,3,4)P3 => myo-inositol (M00131)
- Inositol phosphate metabolism, Ins(1,3,4)P3 => phytate (M00132)
